Organism: Neoroseomonas alkaliterrae. Proteins placed by automatic annotation (unreviewed entries).

Sub-pathway: glycolate from 2-phosphoglycolate
Step 1 of 1: phosphoglycolate phosphatase (EC 3.1.3.18). Genes: FHS88_002377 (A0A840Y8P9)
  2-phosphoglycolate + H2O = glycolate + phosphate [RHEA:14369]

Pathway: glycolate biosynthesis (organic acid metabolism) in Neoroseomonas alkaliterrae.
